# Chlorocyclohexane and chlorobenzene degradation - Algimonas porphyrae
KEGG pathway apop00361
Organism: Algimonas porphyrae (Prokaryotes > Bacteria > Alphaproteobacteria > Algimonas)
Genes are placed on KEGG's reference pathway by orthology. The organism may not use every step.
Only part of this genome's gene assignments is listed here.
Class: Metabolism > Xenobiotics biodegradation and metabolism

[Reactions]
* 1,3,4,6-Tetrachloro-1,4-cyclohexadiene => 2,4,5-Trichloro-2,5-cyclohexadiene-1-ol. 1,3,4,6-Tetrachloro-1,4-cyclohexadiene + H2O <=> 2,4,5-Trichloro-2,5-cyclohexadiene-1-ol + Hydrochloric acid (R05369, EC 3.8.1.5). Catalysed by haloalkane dehalogenase: AB6B39_08765.
* 2,4,5-Trichloro-2,5-cyclohexadiene-1-ol => 2,5-Dichloro-2,5-cyclohexadiene-1,4-diol. 2,4,5-Trichloro-2,5-cyclohexadiene-1-ol + H2O <=> 2,5-Dichloro-2,5-cyclohexadiene-1,4-diol + Hydrochloric acid (R05370, EC 3.8.1.5). Catalysed by haloalkane dehalogenase: AB6B39_08765.
* beta-1,2,3,4,5,6-Hexachlorocyclohexane => beta-2,3,4,5,6-Pentachlorocyclohexanol. beta-1,2,3,4,5,6-Hexachlorocyclohexane + H2O <=> beta-2,3,4,5,6-Pentachlorocyclohexanol + Hydrochloric acid (R07669, EC 3.8.1.5). Catalysed by haloalkane dehalogenase: AB6B39_08765.
* beta-2,3,4,5,6-Pentachlorocyclohexanol => beta-2,3,5,6-Tetrachloro-1,4-cyclohexanediol. beta-2,3,4,5,6-Pentachlorocyclohexanol + H2O <=> beta-2,3,5,6-Tetrachloro-1,4-cyclohexanediol + Hydrochloric acid (R07670, EC 3.8.1.5). Catalysed by haloalkane dehalogenase: AB6B39_08765.
